Pathway: Motor proteins - Torulaspora globosa
KEGG pathway tgb04814
Organism: Torulaspora globosa (Eukaryotes > Fungi > Ascomycetes > Saccharomycetes)
Genes are placed on KEGG's reference pathway by orthology. The organism may not use every step.
Class: Cellular Processes > Cell motility

Genes:
HG536_0F01010: uncharacterized protein [K10413]
HG536_0G01960: uncharacterized protein [K10415]
HG536_0A05500: uncharacterized protein [K10418]
HG536_0A08050: uncharacterized protein [K04648]
HG536_0D02800: uncharacterized protein [K16575]
HG536_0A04340: uncharacterized protein [K10364]
HG536_0C04560: uncharacterized protein [K10365]
HG536_0H00280: uncharacterized protein [K07374]
HG536_0B06750: uncharacterized protein [K07375]
HG536_0B05000: uncharacterized protein [K10389]
HG536_0G00520: uncharacterized protein [K10396; EC 5.6.1.3]
HG536_0H04630: uncharacterized protein [K10398]
HG536_0D05580: uncharacterized protein [K10401]
HG536_0C02180: uncharacterized protein [K10405; EC 5.6.1.4]
HG536_0A03710: uncharacterized protein [K10356]
HG536_0F03990: uncharacterized protein [K10357]
HG536_0E03700: uncharacterized protein [K10352]
HG536_0B06790: uncharacterized protein [K10355]
HG536_0B02730: uncharacterized protein [K17945]
